# Chromatin organisation > histone chaperone activities > FACT histone chaperone complex > component SPT16

Organism: Physcomitrium patens
Source: MapMan bin assignment (MapMan store resource 542)

Genes assigned to this bin (1):
- pp3c13_15990v3.1

Identifier: 12.2.2.1
Parent bin: Chromatin organisation > histone chaperone activities > FACT histone chaperone complex
